One subsystem of EMBL GEMs Amantichitinum ursilacus IGB 41, a genome-scale metabolic model of Amantichitinum ursilacus IGB 41: 3 reactions and 4 genes.
The model file names no subsystems; reactions are grouped by the subsystem or pathway that their identifiers have in BiGG, VMH, KEGG or MetaCyc, so a group may be only a fragment of its pathway.

- H+ [periplasm] + 3 Hydroxyphenylacetic acid [periplasm] → H+ [cytosol] + 3 Hydroxyphenylacetic acid [cytosol]. HPA permease, encoded by WP_053937681.1.
- H+ + NADH + O2 + 3 Hydroxyphenylacetic acid → H2O + NAD+ + 3-4-Dihydroxyphenylacetate in the cytosol. HPA monooxygenase (EC 1.14.14.9), encoded by WP_053939886.1 and WP_053939888.1.
- Phenylacetic acid [extracellular space] ⇌ Phenylacetic acid [periplasm]. Phenylacetic acid transport via outer membrane porin, encoded by WP_053939114.1.

Genes: WP_053937681.1, WP_053939886.1, WP_053939888.1, WP_053939114.1

Subsystem: Aromatic Acid Breakdown